CTP biosynthesis via de novo pathway in Domibacillus antri

Class: Pyrimidine metabolism. Proteins placed by automatic annotation (unreviewed entries).

Sub-pathway: UDP from UMP (UMPK route)
Step 1 of 1: UMP kinase (EC 2.7.4.22). Genes: pyrH (BTO30_07485, A0A1Q8Q5Z0)
  UMP + ATP = UDP + ADP [RHEA:24400]

Sub-pathway: CTP from UDP
Step 2 of 2: CTP synthase (glutamine hydrolyzing) (EC 6.3.4.2). Genes: pyrG (BTO30_01910, A0A1Q8QA20)
  UTP + L-glutamine + ATP + H2O = CTP + L-glutamate + ADP + phosphate + 2 H(+) [RHEA:26426]
  L-glutamine + H2O = L-glutamate + NH4(+) [RHEA:15889]
  UTP + NH4(+) + ATP = CTP + ADP + phosphate + 2 H(+) [RHEA:16597]
